One subsystem of EMBL GEMs Skermania piniformis NBRC 15059, a genome-scale metabolic model of Skermania piniformis NBRC 15059: 74 reactions and 21 genes.
The model file names no subsystems; reactions are grouped by the subsystem or pathway that their identifiers have in BiGG, VMH, KEGG or MetaCyc, so a group may be only a fragment of its pathway.

reaction | equation | compartment | EC | gene rule | PMID
Aldose reductase (acetol) | Acetol + H+ + NADH → (R)-Propane-1,2-diol + NAD+ | cytosol | - | - | -
Lysophospholipase L2 (2-acylglycerophosphotidate, n-C12:0) | 2-dodecanoyl-sn-glycerol 3-phosphate + H2O → Dodecanoate (n-C12:0) + Glycerol 3-phosphate + 2 H+ | cytosol | 3.1.1.5 | - | -
2-acyl-glycerophospho-ethanolamine acyltransferase (n-C12:0) | 2-Acyl-sn-glycero-3-phosphoethanolamine (n-C12:0) + ATP + Dodecanoate (n-C12:0) → AMP + Phosphatidylethanolamine (didodecanoyl, n-C12:0) + Diphosphate | cytosol | - | WP_066470263.1 | -
2-acyl-glycerophospho-glycerol acyltransferase (n-C12:0) | 2-Acyl-sn-glycero-3-phosphoglycerol (n-C12:0) + ATP + Dodecanoate (n-C12:0) → AMP + Phosphatidylglycerol (didodecanoyl, n-C12:0) + Diphosphate | cytosol | - | WP_066470263.1 | -
Glycerol-3-phosphate acyltransferase (C12:0) | Dodecanoyl-ACP (n-C12:0ACP) + Glycerol 3-phosphate → 1-dodecanoyl-sn-glycerol 3-phosphate + Acyl carrier protein | cytosol | 2.3.1.15 | - | -
1-tetradecanoyl-sn-glycerol 3-phosphate O-acyltransferase (n-C12:0) | 1-dodecanoyl-sn-glycerol 3-phosphate + Dodecanoyl-ACP (n-C12:0ACP) → Acyl carrier protein + 1,2-didodecanoyl-sn-glycerol 3-phosphate | cytosol | 2.3.1.51 | WP_066466786.1 or WP_066467440.1 | -
Glycerol-3-phosphate acyltransferase (C14:0) | Glycerol 3-phosphate + Myristoyl-ACP (n-C14:0ACP) → 1-tetradecanoyl-sn-glycerol 3-phosphate + Acyl carrier protein | cytosol | 2.3.1.15 | - | -
1-tetradecanoyl-sn-glycerol 3-phosphate O-acyltransferase (n-C14:0) | 1-tetradecanoyl-sn-glycerol 3-phosphate + Myristoyl-ACP (n-C14:0ACP) → Acyl carrier protein + 1,2-ditetradecanoyl-sn-glycerol 3-phosphate | cytosol | 2.3.1.51 | WP_066466786.1 or WP_066467440.1 | -
Glycerol-3-phosphate acyltransferase (C14:1) | Glycerol 3-phosphate + Cis-tetradec-7-enoyl-[acyl-carrier protein] (n-C14:1) → 1-tetradec-7-enoyl-sn-glycerol 3-phosphate + Acyl carrier protein | cytosol | 2.3.1.15 | - | -
1-tetradec-7-enoyl-sn-glycerol 3-phosphate O-acyltransferase (n-C14:1) | 1-tetradec-7-enoyl-sn-glycerol 3-phosphate + Cis-tetradec-7-enoyl-[acyl-carrier protein] (n-C14:1) → Acyl carrier protein + 1,2-ditetradec-7-enoyl-sn-glycerol 3-phosphate | cytosol | 2.3.1.51 | WP_066466786.1 | -
Glycerol-3-phosphate acyltransferase (C16:0) | Glycerol 3-phosphate + Palmitoyl-ACP (n-C16:0ACP) → 1-hexadecanoyl-sn-glycerol 3-phosphate + Acyl carrier protein | cytosol | 2.3.1.15 | WP_066475204.1 | -
1-hexadecanoyl-sn-glycerol 3-phosphate O-acyltransferase (n-C16:0) | 1-hexadecanoyl-sn-glycerol 3-phosphate + Palmitoyl-ACP (n-C16:0ACP) → Acyl carrier protein + 1,2-dihexadecanoyl-sn-glycerol 3-phosphate | cytosol | 2.3.1.51 | WP_066466786.1 or WP_066467440.1 or WP_066468832.1 or WP_066475203.1 | -
CDP-diacylglycerol synthetase (n-C16:0) | CTP + H+ + 1,2-dihexadecanoyl-sn-glycerol 3-phosphate → CDP-1,2-dihexadecanoylglycerol + Diphosphate | cytosol | 2.7.7.41 | WP_066467286.1 or WP_083530080.1 | -
CDPPT160 | CDP-1,2-dihexadecanoylglycerol + Myo-Inositol → CMP + H+ + Phosphatidyl 1D myo inositol | cytosol | - | WP_066468069.1 | -
Phosphatidylglycerol synthase (n-C16:0) | CDP-1,2-dihexadecanoylglycerol + Glycerol 3-phosphate → CMP + H+ + Phosphatidylglycerophosphate (dihexadecanoyl, n-C16:0) | cytosol | 2.7.8.5 | WP_066470784.1 or WP_066473858.1 | -
Phosphatidylserine syntase (n-C16:0) | CDP-1,2-dihexadecanoylglycerol + L-Serine → CMP + H+ + Phosphatidylserine (dihexadecanoyl, n-C16:0) | cytosol | 2.7.8.8 | WP_066466868.1 | -
Phosphatidylserine decarboxylase (n-C16:0) | H+ + Phosphatidylserine (dihexadecanoyl, n-C16:0) → CO2 + Phosphatidylethanolamine (dihexadecanoyl, n-C16:0) | cytosol | 4.1.1.65 | WP_066466867.1 | -
Phosphatidate phosphatase (n-C16:0) | H2O + 1,2-dihexadecanoyl-sn-glycerol 3-phosphate → 1,2-Diacyl-sn-glycerol (dihexadecanoyl, n-C16:0) + Phosphate | cytosol | 3.1.3.4 | WP_066470704.1 | -
Diacylglycerol kinase (n-C16:0) | 1,2-Diacyl-sn-glycerol (dihexadecanoyl, n-C16:0) + ATP → ADP + H+ + 1,2-dihexadecanoyl-sn-glycerol 3-phosphate | cytosol | 2.7.1.107 | WP_083529731.1 | -
Glycerol-3-phosphate acyltransferase (C16:1) | Glycerol 3-phosphate + Cis-hexadec-9-enoyl-[acyl-carrier protein] (n-C16:1) → 1-hexadec-9-enoyl-sn-glycerol 3-phosphate + Acyl carrier protein | cytosol | 2.3.1.15 | - | -
1-hexadec-7-enoyl-sn-glycerol 3-phosphate O-acyltransferase (n-C16:1) | 1-hexadec-9-enoyl-sn-glycerol 3-phosphate + Cis-hexadec-9-enoyl-[acyl-carrier protein] (n-C16:1) → Acyl carrier protein + 1,2-dihexadec-9-enoyl-sn-glycerol 3-phosphate | cytosol | 2.3.1.51 | WP_066466786.1 or WP_066467440.1 | -
Glycerol-3-phosphate acyltransferase (C18:0) | Glycerol 3-phosphate + Octadecanoyl-ACP (n-C18:0ACP) → 1-octadecanoyl-sn-glycerol 3-phosphate + Acyl carrier protein | cytosol | 2.3.1.15 | - | -
1-octadecanoyl-sn-glycerol 3-phosphate O-acyltransferase (n-C18:0) | 1-octadecanoyl-sn-glycerol 3-phosphate + Octadecanoyl-ACP (n-C18:0ACP) → Acyl carrier protein + 1,2-dioctadecanoyl-sn-glycerol 3-phosphate | cytosol | 2.3.1.51 | WP_066466786.1 or WP_066467440.1 | -
CDP-diacylglycerol synthetase (n-C18:0) | CTP + H+ + 1,2-dioctadecanoyl-sn-glycerol 3-phosphate → CDP-1,2-dioctadecanoylglycerol + Diphosphate | cytosol | 2.7.7.41 | WP_083530080.1 | -
Phosphatidylserine syntase (n-C18:0) | CDP-1,2-dioctadecanoylglycerol + L-Serine → CMP + H+ + Phosphatidylserine (dioctadecanoyl, n-C18:0) | cytosol | 2.7.8.8 | WP_066466868.1 | -
Phosphatidylserine decarboxylase (n-C18:0) | H+ + Phosphatidylserine (dioctadecanoyl, n-C18:0) → CO2 + Phosphatidylethanolamine (dioctadecanoyl, n-C18:0) | cytosol | 4.1.1.65 | WP_066466867.1 | -
Glycerol-3-phosphate acyltransferase (C18:1) | Glycerol 3-phosphate + Cis-octadec-11-enoyl-[acyl-carrier protein] (n-C18:1) → 1-octadec-11-enoyl-sn-glycerol 3-phosphate + Acyl carrier protein | cytosol | 2.3.1.15 | - | -
1-octadec-7-enoyl-sn-glycerol 3-phosphate O-acyltransferase (n-C18:1) | 1-octadec-11-enoyl-sn-glycerol 3-phosphate + Cis-octadec-11-enoyl-[acyl-carrier protein] (n-C18:1) → Acyl carrier protein + 1,2-dioctadec-11-enoyl-sn-glycerol 3-phosphate | cytosol | 2.3.1.51 | WP_066466786.1 or WP_066467440.1 | -
Glycerol-3-phosphate dehydrogenase (NAD) | Glycerol 3-phosphate + NAD+ ⇌ Dihydroxyacetone phosphate + H+ + NADH | cytosol | 1.1.1.94 | WP_066467376.1 or WP_066468620.1 or WP_066472462.1 or WP_083529972.1 | -
Lysophospholipase L2 (2-acylglycerophosphotidate, n-C14:0) | 2-tetradecanoyl-sn-glycerol 3-phosphate + H2O → Glycerol 3-phosphate + 2 H+ + Tetradecanoate (n-C14:0) | cytosol | 3.1.1.5 | - | -
2-acyl-glycerophospho-ethanolamine acyltransferase (n-C14:0) | 2-Acyl-sn-glycero-3-phosphoethanolamine (n-C14:0) + ATP + Tetradecanoate (n-C14:0) → AMP + Phosphatidylethanolamine (ditetradecanoyl, n-C14:0) + Diphosphate | cytosol | - | WP_066470263.1 | -
2-acyl-glycerophospho-glycerol acyltransferase (n-C14:0) | 2-Acyl-sn-glycero-3-phosphoglycerol (n-C14:0) + ATP + Tetradecanoate (n-C14:0) → AMP + Phosphatidylglycerol (ditetradecanoyl, n-C14:0) + Diphosphate | cytosol | - | WP_066470263.1 | -
Lysophospholipase L2 (2-acylglycerophosphotidate, n-C14:1) | 2-tetradec-7-enoyl-sn-glycerol 3-phosphate + H2O → Glycerol 3-phosphate + 2 H+ + Tetradecenoate (n-C14:1) | cytosol | 3.1.1.5 | - | -
2-acyl-glycerophospho-ethanolamine acyltransferase (n-C14:1) | 2-Acyl-sn-glycero-3-phosphoethanolamine (n-C14:1) + ATP + Tetradecenoate (n-C14:1) → AMP + Phosphatidylethanolamine (ditetradec-7-enoyl, n-C14:1) + Diphosphate | cytosol | - | WP_066470263.1 | -
2-acyl-glycerophospho-glycerol acyltransferase (n-C14:1) | 2-Acyl-sn-glycero-3-phosphoglycerol (n-C14:1) + ATP + Tetradecenoate (n-C14:1) → AMP + Phosphatidylglycerol (ditetradec-7-enoyl, n-C14:1) + Diphosphate | cytosol | - | WP_066470263.1 | -
Lysophospholipase L2 (2-acylglycerophosphotidate, n-C16:1) | 2-hexadec-9-enoyl-sn-glycerol 3-phosphate + H2O → Glycerol 3-phosphate + 2 H+ + Hexadecenoate (n-C16:1) | cytosol | - | - | -
2-acyl-glycerophospho-ethanolamine acyltransferase (n-C16:1) | 2-Acyl-sn-glycero-3-phosphoethanolamine (n-C16:1) + ATP + Hexadecenoate (n-C16:1) → AMP + Phosphatidylethanolamine (dihexadec-9enoyl, n-C16:1) + Diphosphate | cytosol | - | WP_066470263.1 | -
2-acyl-glycerophospho-glycerol acyltransferase (n-C16:1) | 2-Acyl-sn-glycero-3-phosphoglycerol (n-C16:1) + ATP + Hexadecenoate (n-C16:1) → AMP + Phosphatidylglycerol (dihexadec-9-enoyl, n-C16:1) + Diphosphate | cytosol | - | WP_066470263.1 | -
Lysophospholipase L2 (2-acylglycerophosphotidate, n-C18:1) | 2-octadec-11-enoyl-sn-glycerol 3-phosphate + H2O → Glycerol 3-phosphate + 2 H+ + Octadecenoate (n-C18:1) | cytosol | - | - | -
2-acyl-glycerophospho-ethanolamine acyltransferase (n-C18:1) | 2-Acyl-sn-glycero-3-phosphoethanolamine (n-C18:1) + ATP + Octadecenoate (n-C18:1) → AMP + Phosphatidylethanolamine (dioctadec-11-enoyl, n-C18:1) + Diphosphate | cytosol | - | WP_066470263.1 | -
2-acyl-glycerophospho-glycerol acyltransferase (n-C18:1) | 2-Acyl-sn-glycero-3-phosphoglycerol (n-C18:1) + ATP + Octadecenoate (n-C18:1) → AMP + Phosphatidylglycerol (dioctadec-11-enoyl, n-C18:1) + Diphosphate | cytosol | - | WP_066470263.1 | -
Lysophospholipase L2 (2-acylglycerophosphoethanolamine, n-C16:0) | 2-Acyl-sn-glycero-3-phosphoethanolamine (n-C16:0) + H2O → Sn-Glycero-3-phosphoethanolamine + H+ + Hexadecanoate (n-C16:0) | cytosol | 3.1.1.5 | WP_066468917.1 | -
Glycerophosphodiester phosphodiesterase (Glycerophosphoethanolamine) | Sn-Glycero-3-phosphoethanolamine + H2O → Ethanolamine + Glycerol 3-phosphate + H+ | cytosol | 3.1.4.46 | WP_066471956.1 | -
2-acyl-glycerophospho-ethanolamine acyltransferase (n-C16:0) | 2-Acyl-sn-glycero-3-phosphoethanolamine (n-C16:0) + ATP + Hexadecanoate (n-C16:0) → AMP + Phosphatidylethanolamine (dihexadecanoyl, n-C16:0) + Diphosphate | cytosol | 2.3.1.40 | WP_066470263.1 | -
2-acyl-glycerophospho-glycerol acyltransferase (n-C16:0) | 2-Acyl-sn-glycero-3-phosphoglycerol (n-C16:0) + ATP + Hexadecanoate (n-C16:0) → AMP + Phosphatidylglycerol (dihexadecanoyl, n-C16:0) + Diphosphate | cytosol | - | WP_066470263.1 | -
Lysophospholipase L2 (2-acylglycerophosphoethanolamine, n-C18:0) | 2-Acyl-sn-glycero-3-phosphoethanolamine (n-C18:0) + H2O → Sn-Glycero-3-phosphoethanolamine + H+ + Octadecanoate (n-C18:0) | cytosol | 3.1.1.5 | WP_066468917.1 | -
2-acyl-glycerophospho-ethanolamine acyltransferase (n-C18:0) | 2-Acyl-sn-glycero-3-phosphoethanolamine (n-C18:0) + ATP + Octadecanoate (n-C18:0) → AMP + Phosphatidylethanolamine (dioctadecanoyl, n-C18:0) + Diphosphate | cytosol | 2.3.1.40 | WP_066470263.1 | -
2-acyl-glycerophospho-glycerol acyltransferase (n-C18:0) | 2-Acyl-sn-glycero-3-phosphoglycerol (n-C18:0) + ATP + Octadecanoate (n-C18:0) → AMP + Phosphatidylglycerol (dioctadecanoyl, n-C18:0) + Diphosphate | cytosol | - | WP_066470263.1 | -
Lysophospholipase L2 (2-acylglycerophosphoglycerol, n-C16:0) | 2-Acyl-sn-glycero-3-phosphoglycerol (n-C16:0) + H2O → Glycerophosphoglycerol + H+ + Hexadecanoate (n-C16:0) | cytosol | - | - | -
Glycerophosphodiester phosphodiesterase (Glycerophosphoglycerol) | Glycerophosphoglycerol + H2O → Glycerol + Glycerol 3-phosphate + H+ | cytosol | 3.1.4.46 | - | -
Phosphatidylglycerol phosphate phosphatase (periplasm, n-C16:0) | H2O + Phosphatidylglycerophosphate (dihexadecanoyl, n-C16:0) → Phosphatidylglycerol (dihexadecanoyl, n-C16:0) + Phosphate | periplasm | 3.1.3.27 | - | -
Phospholipase A1 (phosphatidylglycerol, n-C16:0) (periplasm) | H2O + Phosphatidylglycerol (dihexadecanoyl, n-C16:0) → 2-Acyl-sn-glycero-3-phosphoglycerol (n-C16:0) + H+ + Hexadecanoate (n-C16:0) | periplasm | - | - | -
Phospholipase A1 (phosphatidate, n-C12:0) (periplasm) | H2O + 1,2-didodecanoyl-sn-glycerol 3-phosphate → 2-dodecanoyl-sn-glycerol 3-phosphate + Dodecanoate (n-C12:0) | periplasm | 3.1.1.32 | - | -
Phospholipase A1 (phosphatidate, n-C14:0) (periplasm) | H2O + 1,2-ditetradecanoyl-sn-glycerol 3-phosphate → 2-tetradecanoyl-sn-glycerol 3-phosphate + Tetradecanoate (n-C14:0) | periplasm | 3.1.1.32 | - | -
Phospholipase A1 (phosphatidate, n-C14:1) (periplasm) | H2O + 1,2-ditetradec-7-enoyl-sn-glycerol 3-phosphate → 2-tetradec-7-enoyl-sn-glycerol 3-phosphate + Tetradecenoate (n-C14:1) | periplasm | 3.1.1.32 | - | -
Phospholipase A1 (phosphatidate, n-C16:1) (periplasm) | H2O + 1,2-dihexadec-9-enoyl-sn-glycerol 3-phosphate → 2-hexadec-9-enoyl-sn-glycerol 3-phosphate + Hexadecenoate (n-C16:1) | periplasm | - | - | -
Phospholipase A1 (phosphatidate, n-C18:1) (periplasm) | H2O + 1,2-dioctadec-11-enoyl-sn-glycerol 3-phosphate → 2-octadec-11-enoyl-sn-glycerol 3-phosphate + Octadecenoate (n-C18:1) | periplasm | - | - | -
Phospholipase A1 (phosphatidylethanolamine, n-C12:0) (periplasm) | H2O + Phosphatidylethanolamine (didodecanoyl, n-C12:0) → 2-Acyl-sn-glycero-3-phosphoethanolamine (n-C12:0) + Dodecanoate (n-C12:0) + H+ | periplasm | - | - | -
Phospholipase A1 (phosphatidylethanolamine, n-C14:0) (periplasm) | H2O + Phosphatidylethanolamine (ditetradecanoyl, n-C14:0) → 2-Acyl-sn-glycero-3-phosphoethanolamine (n-C14:0) + H+ + Tetradecanoate (n-C14:0) | periplasm | - | - | -
Phospholipase A1 (phosphatidylethanolamine, n-C14:1) (periplasm) | H2O + Phosphatidylethanolamine (ditetradec-7-enoyl, n-C14:1) → 2-Acyl-sn-glycero-3-phosphoethanolamine (n-C14:1) + H+ + Tetradecenoate (n-C14:1) | periplasm | - | - | -
Phospholipase A1 (phosphatidylethanolamine, n-C16:0) (periplasm) | H2O + Phosphatidylethanolamine (dihexadecanoyl, n-C16:0) → 2-Acyl-sn-glycero-3-phosphoethanolamine (n-C16:0) + H+ + Hexadecanoate (n-C16:0) | periplasm | 3.1.1.32 | - | -
Phospholipase A1 (phosphatidylethanolamine, n-C16:1) (periplasm) | H2O + Phosphatidylethanolamine (dihexadec-9enoyl, n-C16:1) → 2-Acyl-sn-glycero-3-phosphoethanolamine (n-C16:1) + H+ + Hexadecenoate (n-C16:1) | periplasm | - | - | -
Phospholipase A1 (phosphatidylethanolamine, n-C18:0) (periplasm) | H2O + Phosphatidylethanolamine (dioctadecanoyl, n-C18:0) → 2-Acyl-sn-glycero-3-phosphoethanolamine (n-C18:0) + H+ + Octadecanoate (n-C18:0) | periplasm | 3.1.1.32 | - | -
Phospholipase A1 (phosphatidylethanolamine, n-C18:1) (periplasm) | H2O + Phosphatidylethanolamine (dioctadec-11-enoyl, n-C18:1) → 2-Acyl-sn-glycero-3-phosphoethanolamine (n-C18:1) + H+ + Octadecenoate (n-C18:1) | periplasm | - | - | -
Phospholipase A1 (phosphatidylglycerol, n-C12:0) (periplasm) | H2O + Phosphatidylglycerol (didodecanoyl, n-C12:0) → 2-Acyl-sn-glycero-3-phosphoglycerol (n-C12:0) + Dodecanoate (n-C12:0) + H+ | periplasm | - | - | -
Phospholipase A1 (phosphatidylglycerol, n-C14:0) (periplasm) | H2O + Phosphatidylglycerol (ditetradecanoyl, n-C14:0) → 2-Acyl-sn-glycero-3-phosphoglycerol (n-C14:0) + H+ + Tetradecanoate (n-C14:0) | periplasm | - | - | -
Phospholipase A1 (phosphatidylglycerol, n-C14:1) (periplasm) | H2O + Phosphatidylglycerol (ditetradec-7-enoyl, n-C14:1) → 2-Acyl-sn-glycero-3-phosphoglycerol (n-C14:1) + H+ + Tetradecenoate (n-C14:1) | periplasm | - | - | -
Phospholipase A1 (phosphatidylglycerol, n-C16:1) (periplasm) | H2O + Phosphatidylglycerol (dihexadec-9-enoyl, n-C16:1) → 2-Acyl-sn-glycero-3-phosphoglycerol (n-C16:1) + H+ + Hexadecenoate (n-C16:1) | periplasm | - | - | -
Phospholipase A1 (phosphatidylglycerol, n-C18:0) (periplasm) | H2O + Phosphatidylglycerol (dioctadecanoyl, n-C18:0) → 2-Acyl-sn-glycero-3-phosphoglycerol (n-C18:0) + H+ + Octadecanoate (n-C18:0) | periplasm | - | - | -
Phospholipase A1 (phosphatidylglycerol, n-C18:1) (periplasm) | H2O + Phosphatidylglycerol (dioctadec-11-enoyl, n-C18:1) → 2-Acyl-sn-glycero-3-phosphoglycerol (n-C18:1) + H+ + Octadecenoate (n-C18:1) | periplasm | - | - | -
CDP-Diacylglycerol pyrophostatase (C16:0, C19:0) | H2O + Cdp diacylglycerol (C16:0, C19:0) → CMP + 2 H+ + 1,2-sn-glycerol 3-phosphate | cytosol | - | - | -
CDP-diacylglycerol synthetase (C16:0, C19:0) | CTP + H+ + 1,2-sn-glycerol 3-phosphate → Diphosphate + Cdp diacylglycerol (C16:0, C19:0) | cytosol | - | WP_066467286.1 | -
CDAPPA190 | H2O + Cdp diacylglycerol (C19:0, C19:0) → CMP + 2 H+ + 1,2-sn-glycerol 3-phosphate | cytosol | - | - | -
DASYN190190 | CTP + H+ + 1,2-sn-glycerol 3-phosphate → Diphosphate + Cdp diacylglycerol (C19:0, C19:0) | cytosol | - | WP_066467286.1 | -

Subsystem: Glycerophospholipid metabolism